Beta-ketoadipate pathway in Lentzea waywayandensis

Class: Aromatic compound metabolism. Proteins placed by automatic annotation (unreviewed entries).

Sub-pathway: 5-oxo-4,5-dihydro-2-furylacetate from catechol
Step 3 of 3: muconolactone Delta-isomerase (EC 5.3.3.4). Genes: SAMN04488564_1021093 (A0A1I6DN39)
  (S)-muconolactone = (4,5-dihydro-5-oxofuran-2-yl)-acetate [RHEA:12348]
